Organism: Brachypodium distachyon
Source: MapMan bin assignment (PLAZA 5.0)

Subgroup 1 (48):
Bradi2g20882 Bradi2g62710 LOC100820924 LOC100822517 LOC100822678 LOC100823340 LOC100823425 LOC100824066 LOC100824444 LOC100824852 LOC100825622 LOC100827417 LOC100827966 LOC100828566 LOC100829095 LOC100830286 LOC100830409 LOC100830970 LOC100831873 LOC100832072 LOC100832354 LOC100832380 LOC100832752 LOC100832927 LOC100833438
LOC100834354 LOC100835902 LOC100836095 LOC100836500 LOC100837209 LOC100837440 LOC100838062 LOC100839707 LOC100839891 LOC100841734 LOC100841959 LOC100843073 LOC100843544 LOC100843788 LOC100844144 LOC100844145 LOC100844578 LOC100844626 LOC100845438 LOC100845777 LOC104582692 LOC104582774 LOC106865864

Subgroup 2 (1):
- LOC100844929 (probable serine/threonine-protein kinase PBL28)

MapMan bin: Protein modification > phosphorylation > TKL protein kinase superfamily > RLCK-VII receptor-like protein kinase families
Identifier: 18.4.1.37
Parent bin: Protein modification > phosphorylation > TKL protein kinase superfamily
Child terms with annotated genes: Protein modification > phosphorylation > TKL protein kinase superfamily > RLCK-VII receptor-like protein kinase families > receptor-like protein kinase (RLCK-VIIa) (48); Protein modification > phosphorylation > TKL protein kinase superfamily > RLCK-VII receptor-like protein kinase families > receptor-like protein kinase (RLCK-VIIb) (1)
